# RNA biosynthesis > RNA polymerase II-dependent transcription > transcription co-activation > MEDIATOR complex

Organism: Populus trichocarpa
Source: MapMan bin assignment (PLAZA 5.0)

RNA biosynthesis > RNA polymerase II-dependent transcription > transcription co-activation > MEDIATOR complex > head module (12):
- Potri.005G126902
- LOC7466799 (mediator of RNA polymerase II transcription subunit 18)
- LOC7454564 (mediator of RNA polymerase II transcription subunit 30)
- LOC7491295 (mediator of RNA polymerase II transcription subunit 28)
- LOC7455519 (mediator of RNA polymerase II transcription subunit 8)
- LOC7454727 (mediator of RNA polymerase II transcription subunit 30)
- LOC18097318 (mediator of RNA polymerase II transcription subunit 11)
- LOC18100353 (mediator of RNA polymerase II transcription subunit 20a)
- LOC7478594 (mediator of RNA polymerase II transcription subunit 19a)
- LOC7462133 (mediator of RNA polymerase II transcription subunit 22a)
- LOC18098039 (mediator of RNA polymerase II transcription subunit 19a)
- LOC18105738 (mediator of RNA polymerase II transcription subunit 17)

RNA biosynthesis > RNA polymerase II-dependent transcription > transcription co-activation > MEDIATOR complex > middle module (8):
- LOC18096815 (mediator of RNA polymerase II transcription subunit 9)
- LOC18103846 (mediator of RNA polymerase II transcription subunit 31)
- LOC7467601 (mediator of RNA polymerase II transcription subunit 4)
- LOC7456679 (mediator of RNA polymerase II transcription subunit 31)
- LOC7458535 (mediator of RNA polymerase II transcription subunit 21)
- LOC7465342 (mediator of RNA polymerase II transcription subunit 10b)
- LOC7477820 (mediator of RNA polymerase II transcription subunit 10b)
- LOC7469914 (mediator of RNA polymerase II transcription subunit 7a)

RNA biosynthesis > RNA polymerase II-dependent transcription > transcription co-activation > MEDIATOR complex > tail module (20):
- LOC18096641 (mediator of RNA polymerase II transcription subunit 15a)
- LOC18096651 (mediator of RNA polymerase II transcription subunit 15a)
- LOC18096675 (mediator of RNA polymerase II transcription subunit 15a)
- LOC18098970 (mediator of RNA polymerase II transcription subunit 14)
- LOC18102996 (mediator of RNA polymerase II transcription subunit 16)
- LOC7454243 (mediator of RNA polymerase II transcription subunit 33A)
- LOC7455794 (mediator of RNA polymerase II transcription subunit 15a)
- LOC7457991 (mediator of RNA polymerase II transcription subunit 33B)
- LOC7458250 (mediator of RNA polymerase II transcription subunit 33B-like)
- LOC7458896 (mediator of RNA polymerase II transcription subunit 15a)
- LOC7461207 (mediator of RNA polymerase II transcription subunit 32)
- LOC7470541 (mediator of RNA polymerase II transcription subunit 15a)
- LOC7472501 (mediator of RNA polymerase II transcription subunit 33A)
- LOC7477418 (mediator of RNA polymerase II transcription subunit 16)
- LOC7482905 (mediator of RNA polymerase II transcription subunit 23)
- LOC7487671 (mediator of RNA polymerase II transcription subunit 14-like)
- LOC7488095 (mediator of RNA polymerase II transcription subunit 27)
- LOC7490820 (mediator of RNA polymerase II transcription subunit 16)
- LOC7495671 (mediator of RNA polymerase II transcription subunit 15a)
- Potri.010G108350

RNA biosynthesis > RNA polymerase II-dependent transcription > transcription co-activation > MEDIATOR complex > regulatory kinase module (8):
LOC18094284 LOC18105225 LOC7461357 LOC7464420 LOC7467062 LOC7471166 LOC7494075 LOC7497868

RNA biosynthesis > RNA polymerase II-dependent transcription > transcription co-activation > MEDIATOR complex > other components (5):
LOC7458912, LOC7466913, LOC7483938, LOC7491914, LOC7495686

Identifier: 15.3.4.4
Parent bin: RNA biosynthesis > RNA polymerase II-dependent transcription > transcription co-activation
Child terms with annotated genes: RNA biosynthesis > RNA polymerase II-dependent transcription > transcription co-activation > MEDIATOR complex > head module (12); RNA biosynthesis > RNA polymerase II-dependent transcription > transcription co-activation > MEDIATOR complex > middle module (8); RNA biosynthesis > RNA polymerase II-dependent transcription > transcription co-activation > MEDIATOR complex > tail module (20); RNA biosynthesis > RNA polymerase II-dependent transcription > transcription co-activation > MEDIATOR complex > regulatory kinase module (8); RNA biosynthesis > RNA polymerase II-dependent transcription > transcription co-activation > MEDIATOR complex > other components (5)
